D-glycero-D-manno-heptose 7-phosphate biosynthesis in Neptunicella marina

Class: Carbohydrate biosynthesis. Proteins placed by automatic annotation (unreviewed entries).

Sub-pathway: D-glycero-alpha-D-manno-heptose 7-phosphate and D-glycero-beta-D-manno-heptose 7-phosphate from sedoheptulose 7-phosphate
Step 1 of 1: D-sedoheptulose-7-phosphate isomerase (EC 5.3.1.28). Genes: gmhA (H8B19_05235, A0A8J6IS47)
  2 D-sedoheptulose 7-phosphate = D-glycero-alpha-D-manno-heptose 7-phosphate + D-glycero-beta-D-manno-heptose 7-phosphate [RHEA:27489]
